Adenosylcobalamin biosynthesis in Hufsiella ginkgonis

Class: Cofactor biosynthesis. Proteins placed by automatic annotation (unreviewed entries).

Sub-pathway: adenosylcobalamin from cob(II)yrinate a,c-diamide
Step 2 of 7: corrinoid adenosyltransferase (EC 2.5.1.17). Genes: GS398_09555 (A0A7K1XXT5)
  2 cob(II)alamin + reduced [electron-transfer flavoprotein] + 2 ATP = 2 adenosylcob(III)alamin + 2 triphosphate + oxidized [electron-transfer flavoprotein] + 3 H(+) [RHEA:28671]
  2 cob(II)yrinate a,c diamide + reduced [electron-transfer flavoprotein] + 2 ATP = 2 adenosylcob(III)yrinate a,c-diamide + 2 triphosphate + oxidized [electron-transfer flavoprotein] + 3 H(+) [RHEA:11528]
